One subsystem of EMBL GEMs Serinicoccus profundi MCCC 1A05965, a genome-scale metabolic model of Serinicoccus profundi MCCC 1A05965: 3 reactions and 2 genes.
The model file names no subsystems; reactions are grouped by the subsystem or pathway that their identifiers have in BiGG, VMH, KEGG or MetaCyc, so a group may be only a fragment of its pathway.

reaction | equation | compartment | EC | gene rule | PMID
DCTP deaminase | CTP + H+ + H2O → Ammonium + UTP | cytosol | 3.5.4.13 | WP_010149445.1 | -
ITP:cytidine 5'-phosphotransferase | Cytidine + ITP → CMP + H+ + IDP | cytosol | 2.7.1.48 | WP_010147031.1 | -
Uridine kinase (ITP:Uridine) | ITP + Uridine → H+ + IDP + UMP | cytosol | 2.7.1.48 | WP_010147031.1 | -

Subsystem: Pyrimidine metabolism